IMP biosynthesis via de novo pathway in Streptomyces spongiae

Class: Purine metabolism. Proteins placed by automatic annotation (unreviewed entries).

Sub-pathway: IMP from 5-formamido-1-(5-phospho-D-ribosyl)imidazole-4-carboxamide
Step 1 of 1: IMP cyclohydrolase (EC 3.5.4.10); phosphoribosylaminoimidazolecarboxamide formyltransferase (EC 2.1.2.3). Genes: purH (FNH08_43275, A0A5N8XWI6)
  IMP + H2O = 5-formamido-1-(5-phospho-D-ribosyl)imidazole-4-carboxamide [RHEA:18445]
  (6R)-10-formyltetrahydrofolate + 5-amino-1-(5-phospho-beta-D-ribosyl)imidazole-4-carboxamide = 5-formamido-1-(5-phospho-D-ribosyl)imidazole-4-carboxamide + (6S)-5,6,7,8-tetrahydrofolate [RHEA:22192]

Sub-pathway: N(1)-(5-phospho-D-ribosyl)glycinamide from 5-phospho-alpha-D-ribose 1-diphosphate
Step 1 of 2: amidophosphoribosyltransferase (EC 2.4.2.14). Genes: purF (FNH08_21605, A0A5N8XM49)
  5-phospho-beta-D-ribosylamine + L-glutamate + diphosphate = 5-phospho-alpha-D-ribose 1-diphosphate + L-glutamine + H2O [RHEA:14905]
Step 2 of 2: phosphoribosylamine--glycine ligase (EC 6.3.4.13). Genes: purD (FNH08_43525, A0A5N8XWZ5)
  5-phospho-beta-D-ribosylamine + glycine + ATP = N(1)-(5-phospho-beta-D-ribosyl)glycinamide + ADP + phosphate + H(+) [RHEA:17453]

Sub-pathway: N(2)-formyl-N(1)-(5-phospho-D-ribosyl)glycinamide from N(1)-(5-phospho-D-ribosyl)glycinamide (10-formyl THF route)
Step 1 of 1: phosphoribosylglycinamide formyltransferase 1 (EC 2.1.2.2). Genes: purN (FNH08_43280, A0A5N8XYG1)
  N(1)-(5-phospho-beta-D-ribosyl)glycinamide + (6R)-10-formyltetrahydrofolate = N(2)-formyl-N(1)-(5-phospho-beta-D-ribosyl)glycinamide + (6S)-5,6,7,8-tetrahydrofolate + H(+) [RHEA:15053]

Sub-pathway: 5-amino-1-(5-phospho-D-ribosyl)imidazole from N(2)-formyl-N(1)-(5-phospho-D-ribosyl)glycinamide
Step 1 of 2: phosphoribosylformylglycinamidine synthase (EC 6.3.5.3). Genes: purS (FNH08_21645, A0A5N8XJM9), purL (FNH08_21635, A0A5N8XJN6)
  N(2)-formyl-N(1)-(5-phospho-beta-D-ribosyl)glycinamide + L-glutamine + ATP + H2O = 2-formamido-N(1)-(5-O-phospho-beta-D-ribosyl)acetamidine + L-glutamate + ADP + phosphate + H(+) [RHEA:17129]
Step 1 of 2: phosphoribosylformylglycinamidine synthase (EC 6.3.5.3); glutaminase (EC 3.5.1.2). Genes: purQ (FNH08_21640, A0A5N8XJN5)
  N(2)-formyl-N(1)-(5-phospho-beta-D-ribosyl)glycinamide + L-glutamine + ATP + H2O = 2-formamido-N(1)-(5-O-phospho-beta-D-ribosyl)acetamidine + L-glutamate + ADP + phosphate + H(+) [RHEA:17129]
  L-glutamine + H2O = L-glutamate + NH4(+) [RHEA:15889]
Step 2 of 2: phosphoribosylformylglycinamidine cyclo-ligase (EC 6.3.3.1). Genes: purM (FNH08_21600, A0A5N8XK80)
  2-formamido-N(1)-(5-O-phospho-beta-D-ribosyl)acetamidine + ATP = 5-amino-1-(5-phospho-beta-D-ribosyl)imidazole + ADP + phosphate + H(+) [RHEA:23032]

Sub-pathway: 5-amino-1-(5-phospho-D-ribosyl)imidazole-4-carboxylate from 5-amino-1-(5-phospho-D-ribosyl)imidazole (N5-CAIR route)
Step 1 of 2: 5-(carboxyamino)imidazole ribonucleotide synthase (EC 6.3.4.18). Genes: purK (FNH08_33295, A0A5N8XRP3)
  5-amino-1-(5-phospho-beta-D-ribosyl)imidazole + hydrogencarbonate + ATP = 5-carboxyamino-1-(5-phospho-D-ribosyl)imidazole + ADP + phosphate + 2 H(+) [RHEA:19317]
Step 2 of 2: 5-(carboxyamino)imidazole ribonucleotide mutase (EC 5.4.99.18). Genes: purE (FNH08_33300, A0A5N8XR45)
  5-carboxyamino-1-(5-phospho-D-ribosyl)imidazole + H(+) = 5-amino-1-(5-phospho-D-ribosyl)imidazole-4-carboxylate [RHEA:13193]

Sub-pathway: 5-amino-1-(5-phospho-D-ribosyl)imidazole-4-carboxamide from 5-amino-1-(5-phospho-D-ribosyl)imidazole-4-carboxylate
Step 1 of 2: phosphoribosylaminoimidazolesuccinocarboxamide synthase (EC 6.3.2.6). Genes: purC (FNH08_21690, A0A5N8XJR4)
  5-amino-1-(5-phospho-D-ribosyl)imidazole-4-carboxylate + L-aspartate + ATP = (2S)-2-[5-amino-1-(5-phospho-beta-D-ribosyl)imidazole-4-carboxamido]succinate + ADP + phosphate + 2 H(+) [RHEA:22628]
Step 2 of 2: adenylosuccinate lyase (EC 4.3.2.2). Genes: FNH08_01185 (A0A5N8X8U3)
  N(6)-(1,2-dicarboxyethyl)-AMP = fumarate + AMP [RHEA:16853]
  (2S)-2-[5-amino-1-(5-phospho-beta-D-ribosyl)imidazole-4-carboxamido]succinate = 5-amino-1-(5-phospho-beta-D-ribosyl)imidazole-4-carboxamide + fumarate [RHEA:23920]

Sub-pathway: formate from 10-formyl-5,6,7,8-tetrahydrofolate
Step 1 of 1: formyltetrahydrofolate deformylase (EC 3.5.1.10). Genes: purU (FNH08_31590, A0A5N8XQ14)
  (6R)-10-formyltetrahydrofolate + H2O = (6S)-5,6,7,8-tetrahydrofolate + formate + H(+) [RHEA:19833]
